Organism: Shewanella maritima. Proteins placed by automatic annotation (unreviewed entries).

Sub-pathway: (S)-tetrahydrodipicolinate from L-aspartate
Step 1 of 4: aspartate kinase (EC 2.7.2.4); homoserine dehydrogenase (EC 1.1.1.3). Genes: thrA (EXU30_15570, A0A411PKC8)
  L-aspartate + ATP = 4-phospho-L-aspartate + ADP [RHEA:23776]
  L-homoserine + NAD(+) = L-aspartate 4-semialdehyde + NADH + H(+) [RHEA:15757]
  L-homoserine + NADP(+) = L-aspartate 4-semialdehyde + NADPH + H(+) [RHEA:15761]
Step 2 of 4: aspartate-semialdehyde dehydrogenase (EC 1.2.1.11). Genes: asd (EXU30_02635, A0A411PE74)
  L-aspartate 4-semialdehyde + phosphate + NADP(+) = 4-phospho-L-aspartate + NADPH + H(+) [RHEA:24284]
Step 3 of 4: 4-hydroxy-tetrahydrodipicolinate synthase (EC 4.3.3.7). Genes: dapA (EXU30_19915, A0A411PMG0)
  L-aspartate 4-semialdehyde + pyruvate = (2S,4S)-4-hydroxy-2,3,4,5-tetrahydrodipicolinate + H2O + H(+) [RHEA:34171]
Step 4 of 4: 4-hydroxy-tetrahydrodipicolinate reductase (EC 1.17.1.8). Genes: dapB (EXU30_05530, A0A411PF85)
  (S)-2,3,4,5-tetrahydrodipicolinate + NADP(+) + H2O = (2S,4S)-4-hydroxy-2,3,4,5-tetrahydrodipicolinate + NADPH + H(+) [RHEA:35331]
  (S)-2,3,4,5-tetrahydrodipicolinate + NAD(+) + H2O = (2S,4S)-4-hydroxy-2,3,4,5-tetrahydrodipicolinate + NADH + H(+) [RHEA:35323]

Sub-pathway: LL-2,6-diaminopimelate from (S)-tetrahydrodipicolinate (succinylase route)
Step 1 of 3: 2,3,4,5-tetrahydropyridine-2,6-dicarboxylate N-succinyltransferase (EC 2.3.1.117). Genes: dapD (EXU30_17095, A0A411PL00)
  (S)-2,3,4,5-tetrahydrodipicolinate + succinyl-CoA + H2O = (S)-2-succinylamino-6-oxoheptanedioate + CoA [RHEA:17325]
Step 3 of 3: succinyl-diaminopimelate desuccinylase (EC 3.5.1.18). Genes: dapE (EXU30_01040, A0A411PD08)
  N-succinyl-(2S,6S)-2,6-diaminopimelate + H2O = (2S,6S)-2,6-diaminopimelate + succinate [RHEA:22608]

Sub-pathway: DL-2,6-diaminopimelate from LL-2,6-diaminopimelate
Step 1 of 1: diaminopimelate epimerase (EC 5.1.1.7). Genes: dapF (EXU30_12995, A0A411PIU1)
  (2S,6S)-2,6-diaminopimelate = meso-2,6-diaminopimelate [RHEA:15393]

Sub-pathway: L-lysine from DL-2,6-diaminopimelate
Step 1 of 1: diaminopimelate decarboxylase (EC 4.1.1.20). Genes: lysA (EXU30_12990, A0A411PIU5)
  meso-2,6-diaminopimelate + H(+) = L-lysine + CO2 [RHEA:15101]

Pathway: L-lysine biosynthesis via DAP pathway (amino-acid biosynthesis) in Shewanella maritima.
